Organism: Hanamia caeni. Proteins placed by automatic annotation (unreviewed entries).

Sub-pathway: menaquinol from 1,4-dihydroxy-2-naphthoate
Step 2 of 2: demethylmenaquinone methyltransferase (EC 2.1.1.163). Genes: ubiE (EFY79_15380, A0A3M9N9U8)
  a 2-demethylmenaquinol + S-adenosyl-L-methionine = a menaquinol + S-adenosyl-L-homocysteine + H(+) [RHEA:42640]

Not placed at a step:
Member: futalosine hydrolase (EC 3.2.2.26). Genes: mqnB (EFY79_01285, A0A3M9NQC1)
  futalosine + H2O = dehypoxanthine futalosine + hypoxanthine [RHEA:25904]
Member: aminodeoxyfutalosine synthase (EC 2.5.1.120). Genes: mqnE (EFY79_02870, A0A3M9NSP6)
  3-[(1-carboxyvinyl)-oxy]benzoate + S-adenosyl-L-methionine + H2O = 6-amino-6-deoxyfutalosine + hydrogencarbonate + L-methionine + H(+) [RHEA:33075]
Member: 5,8-dihydroxy-2-naphthoate synthase (EC 4.1.99.29). Genes: mqnD (EFY79_01280, A0A3M9NR69)
  cyclic dehypoxanthinylfutalosinate = 1,4-dihydroxy-6-naphthoate + dihydroxyacetone [RHEA:33087]
Member: chorismate dehydratase (EC 4.2.1.151). Genes: mqnA (EFY79_02805, A0A3M9NRC4)
  chorismate = 3-[(1-carboxyvinyl)-oxy]benzoate + H2O [RHEA:40051]
Other members. Genes: menA (EFY79_04555, A0A3M9NN58)

Pathway: menaquinone biosynthesis (quinol/quinone metabolism) in Hanamia caeni.
